RNA degradation - Plasmodium vivax
KEGG pathway pvx03018
Organism: Plasmodium vivax (Eukaryotes > Protists > Alveolates > Apicomplexans)
Derived from the reference map by orthology, which does not show that the pathway is active here.
Class: Genetic Information Processing > Folding, sorting and degradation

## Interactions and regulation (reference wiring, genes placed by orthology)
  PVX_123845 [PABPC]/PVX_099460 [PABPC]/PVX_115005 [PABPC] activates PVX_123205 [CNOT7_8].

## Genes
  PVX_096320: hypothetical protein, conserved [K07573]
  PVX_000730: exosome complex exonuclease rrp4, putative [K03679]
  PVX_122185: exosomal 3'-5' exoribonuclease complex subunit, putative [K03681]
  PVX_082925: exosome complex exonuclease, putative [K12589]
  PVX_085150: exosome complex exonuclease rrp41, putative [K11600]
  PVX_115185: exosome complex exonuclease, putative [K03678]
  PVX_114935: hypothetical protein, conserved [K12585; EC 3.1.13.-]
  PVX_118210: hypothetical protein, conserved [K12592]
  PVX_082550: hypothetical protein, conserved [K03514; EC 2.7.7.19]
  PVX_124000: hypothetical protein, conserved [K03514; EC 2.7.7.19]
  PVX_113270: ATP dependent RNA helicase, putative [K12598; EC 5.6.2.6]
  PVX_080270: hypothetical protein, conserved [K12603; EC 3.1.13.4]
  PVX_090875: hypothetical protein, conserved [K12604]
  PVX_092050: hypothetical protein, conserved [K12605]
  PVX_100715: hypothetical protein, conserved [K10643; EC 2.3.2.27]
  PVX_123205: CAF1 ribonuclease domain containing protein [K12581]
  PVX_097940: cell differentiation protein rcd1, putative [K12606]
  PVX_084835: ABC transporter, puatative [K12608]
  PVX_089295: ATP-dependent RNA helicase prh1, putative [K14442; EC 5.6.2.6]
  PVX_118315: poly(A)-specific ribonuclease, putative [K01148; EC 3.1.13.4]
  PVX_123845: polyadenylate-binding protein, putative [K13126]
  PVX_099460: RNA-binding protein, putative [K13126]
  PVX_115005: poly(A)-binding protein, putative [K13126]
  PVX_122275: hypothetical protein, conserved [K12613; EC 3.6.1.62]
  PVX_095195: ATP-dependent RNA helicase, putative [K12614; EC 5.6.2.7]
  PVX_098910: exoribonuclease, putative [K12619; EC 3.1.13.-]
  PVX_091835: LSM domain containing protein [K12620]
  PVX_080230: U6 snRNA-associated Sm-like protein LSm4, putative [K12621]
  PVX_089370: U6 snRNA-associated Sm-like protein LSm3, putative [K12622]
  PVX_091025: U6 snRNA associated Sm-like protein Lsm4, putative [K12623]
  PVX_118325: U6 snRNA-associated Sm-like protein LSm5, putative [K12624]
  PVX_116625: U6 snRNA-associated Sm-like protein LSm6, putative [K12625]
  PVX_084490: U6 snRNA-associated Sm-like protein LSm7, putative [K12626]
  PVX_088885: U6 snRNA-associated Sm-like protein LSm8, putative [K12627]
  PVX_095015: enolase, putative [K01689; EC 4.2.1.11]
  PVX_092310: heat shock protein hsp70 homologue, putative [K04043]
  PVX_095000: heat shock protein 60, putative [K04077; EC 5.6.1.7]
  PVX_100550: chaperonin CPN60, mitochondrial precursor, putative [K04077; EC 5.6.1.7]
